IMP biosynthesis via de novo pathway in Henriciella mobilis

Class: Purine metabolism. Proteins placed by automatic annotation (unreviewed entries).

Sub-pathway: IMP from 5-formamido-1-(5-phospho-D-ribosyl)imidazole-4-carboxamide
Step 1 of 1: IMP cyclohydrolase (EC 3.5.4.10); phosphoribosylaminoimidazolecarboxamide formyltransferase (EC 2.1.2.3). Genes: purH (D1223_06210, A0A399RJQ6)
  IMP + H2O = 5-formamido-1-(5-phospho-D-ribosyl)imidazole-4-carboxamide [RHEA:18445]
  (6R)-10-formyltetrahydrofolate + 5-amino-1-(5-phospho-beta-D-ribosyl)imidazole-4-carboxamide = 5-formamido-1-(5-phospho-D-ribosyl)imidazole-4-carboxamide + (6S)-5,6,7,8-tetrahydrofolate [RHEA:22192]

Sub-pathway: N(1)-(5-phospho-D-ribosyl)glycinamide from 5-phospho-alpha-D-ribose 1-diphosphate
Step 1 of 2: amidophosphoribosyltransferase (EC 2.4.2.14). Genes: purF (D1223_10580, A0A399RAR0)
  5-phospho-beta-D-ribosylamine + L-glutamate + diphosphate = 5-phospho-alpha-D-ribose 1-diphosphate + L-glutamine + H2O [RHEA:14905]
Step 2 of 2: phosphoribosylamine--glycine ligase (EC 6.3.4.13). Genes: purD (D1223_11390, A0A399RD91)
  5-phospho-beta-D-ribosylamine + glycine + ATP = N(1)-(5-phospho-beta-D-ribosyl)glycinamide + ADP + phosphate + H(+) [RHEA:17453]

Sub-pathway: N(2)-formyl-N(1)-(5-phospho-D-ribosyl)glycinamide from N(1)-(5-phospho-D-ribosyl)glycinamide (10-formyl THF route)
Step 1 of 1: phosphoribosylglycinamide formyltransferase 1 (EC 2.1.2.2). Genes: purN (D1223_10850, A0A399RCZ1)
  N(1)-(5-phospho-beta-D-ribosyl)glycinamide + (6R)-10-formyltetrahydrofolate = N(2)-formyl-N(1)-(5-phospho-beta-D-ribosyl)glycinamide + (6S)-5,6,7,8-tetrahydrofolate + H(+) [RHEA:15053]

Sub-pathway: N(2)-formyl-N(1)-(5-phospho-D-ribosyl)glycinamide from N(1)-(5-phospho-D-ribosyl)glycinamide (formate route)
Step 1 of 1: phosphoribosylglycinamide formyltransferase 2 (EC 6.3.1.21). Genes: purT (D1223_06495, A0A399RKB7)
  N(1)-(5-phospho-beta-D-ribosyl)glycinamide + formate + ATP = N(2)-formyl-N(1)-(5-phospho-beta-D-ribosyl)glycinamide + ADP + phosphate + H(+) [RHEA:24829]

Sub-pathway: 5-amino-1-(5-phospho-D-ribosyl)imidazole from N(2)-formyl-N(1)-(5-phospho-D-ribosyl)glycinamide
Step 1 of 2: phosphoribosylformylglycinamidine synthase (EC 6.3.5.3). Genes: purL (D1223_01845, A0A399RP85), purS (D1223_00935, A0A399RQ58)
  N(2)-formyl-N(1)-(5-phospho-beta-D-ribosyl)glycinamide + L-glutamine + ATP + H2O = 2-formamido-N(1)-(5-O-phospho-beta-D-ribosyl)acetamidine + L-glutamate + ADP + phosphate + H(+) [RHEA:17129]
Step 1 of 2: phosphoribosylformylglycinamidine synthase (EC 6.3.5.3); glutaminase (EC 3.5.1.2). Genes: purQ (D1223_01815, A0A399RT03)
  N(2)-formyl-N(1)-(5-phospho-beta-D-ribosyl)glycinamide + L-glutamine + ATP + H2O = 2-formamido-N(1)-(5-O-phospho-beta-D-ribosyl)acetamidine + L-glutamate + ADP + phosphate + H(+) [RHEA:17129]
  L-glutamine + H2O = L-glutamate + NH4(+) [RHEA:15889]
Step 2 of 2: phosphoribosylformylglycinamidine cyclo-ligase (EC 6.3.3.1). Genes: purM (D1223_10855, A0A399R941)
  2-formamido-N(1)-(5-O-phospho-beta-D-ribosyl)acetamidine + ATP = 5-amino-1-(5-phospho-beta-D-ribosyl)imidazole + ADP + phosphate + H(+) [RHEA:23032]

Sub-pathway: 5-amino-1-(5-phospho-D-ribosyl)imidazole-4-carboxylate from 5-amino-1-(5-phospho-D-ribosyl)imidazole (N5-CAIR route)
Step 1 of 2: 5-(carboxyamino)imidazole ribonucleotide synthase (EC 6.3.4.18). Genes: purK (D1223_08360, A0A399RL97)
  5-amino-1-(5-phospho-beta-D-ribosyl)imidazole + hydrogencarbonate + ATP = 5-carboxyamino-1-(5-phospho-D-ribosyl)imidazole + ADP + phosphate + 2 H(+) [RHEA:19317]
Step 2 of 2: 5-(carboxyamino)imidazole ribonucleotide mutase (EC 5.4.99.18). Genes: purE (D1223_08365, A0A399RJ96)
  5-carboxyamino-1-(5-phospho-D-ribosyl)imidazole + H(+) = 5-amino-1-(5-phospho-D-ribosyl)imidazole-4-carboxylate [RHEA:13193]

Sub-pathway: 5-amino-1-(5-phospho-D-ribosyl)imidazole-4-carboxamide from 5-amino-1-(5-phospho-D-ribosyl)imidazole-4-carboxylate
Step 1 of 2: phosphoribosylaminoimidazolesuccinocarboxamide synthase (EC 6.3.2.6). Genes: purC (D1223_00930, A0A399RRG0)
  5-amino-1-(5-phospho-D-ribosyl)imidazole-4-carboxylate + L-aspartate + ATP = (2S)-2-[5-amino-1-(5-phospho-beta-D-ribosyl)imidazole-4-carboxamido]succinate + ADP + phosphate + 2 H(+) [RHEA:22628]
Step 2 of 2: adenylosuccinate lyase (EC 4.3.2.2). Genes: D1223_17100 (A0A399R9P4)
  (2S)-2-[5-amino-1-(5-phospho-beta-D-ribosyl)imidazole-4-carboxamido]succinate = 5-amino-1-(5-phospho-beta-D-ribosyl)imidazole-4-carboxamide + fumarate [RHEA:23920]
  N(6)-(1,2-dicarboxyethyl)-AMP = fumarate + AMP [RHEA:16853]

Sub-pathway: formate from 10-formyl-5,6,7,8-tetrahydrofolate
Step 1 of 1: formyltetrahydrofolate deformylase (EC 3.5.1.10). Genes: purU (D1223_06540, A0A399RJX4)
  (6R)-10-formyltetrahydrofolate + H2O = (6S)-5,6,7,8-tetrahydrofolate + formate + H(+) [RHEA:19833]
